Tetrahydrofolate interconversion in Platysternon megacephalum

Class: One-carbon metabolism. Proteins placed by automatic annotation (unreviewed entries).

Member: glycine hydroxymethyltransferase (EC 2.1.2.1). Genes: DR999_PMT14750 (A0A4D9E138), DR999_PMT06427 (A0A4D9ETM0)
  (6R)-5,10-methylene-5,6,7,8-tetrahydrofolate + glycine + H2O = (6S)-5,6,7,8-tetrahydrofolate + L-serine [RHEA:15481]
Member: methylenetetrahydrofolate reductase (NADPH) (EC 1.5.1.53); methylenetetrahydrofolate reductase [NAD(P)H] (EC 1.5.1.20). Genes: DR999_PMT02701 (A0A4D9ET96)
  (6S)-5-methyl-5,6,7,8-tetrahydrofolate + NADP(+) = (6R)-5,10-methylene-5,6,7,8-tetrahydrofolate + NADPH + H(+) [RHEA:19817]
Member: formate--tetrahydrofolate ligase (EC 6.3.4.3). Genes: DR999_PMT09154 (A0A4D9EPV8)
  (6S)-5,6,7,8-tetrahydrofolate + formate + ATP = (6R)-10-formyltetrahydrofolate + ADP + phosphate [RHEA:20221]
Member: methenyltetrahydrofolate cyclohydrolase (EC 3.5.4.9); formate--tetrahydrofolate ligase (EC 6.3.4.3). Genes: DR999_PMT00411 (A0A4D9FDX4)
  (6R)-5,10-methenyltetrahydrofolate + H2O = (6R)-10-formyltetrahydrofolate + H(+) [RHEA:23700]
  (6S)-5,6,7,8-tetrahydrofolate + formate + ATP = (6R)-10-formyltetrahydrofolate + ADP + phosphate [RHEA:20221]
Other members. Genes: DR999_PMT23030 (A0A4D9DGY1), DR999_PMT23238 (A0A4D9DHN3)
